Lipid IV(A) biosynthesis in Halomonas chromatireducens

Class: Glycolipid biosynthesis. Proteins placed by automatic annotation (unreviewed entries).

Sub-pathway: lipid IV(A) from (3R)-3-hydroxytetradecanoyl-[acyl-carrier-protein] and UDP-N-acetyl-alpha-D-glucosamine
Step 1 of 6: acyl-[acyl-carrier-protein]--UDP-N-acetylglucosamine O-acyltransferase (EC 2.3.1.129). Genes: lpxA (LOKO_02969, A0A120JWI7)
  a (3R)-hydroxyacyl-[ACP] + UDP-N-acetyl-alpha-D-glucosamine = a UDP-3-O-[(3R)-3-hydroxyacyl]-N-acetyl-alpha-D-glucosamine + holo-[ACP] [RHEA:67812]
Step 2 of 6: UDP-3-O-acyl-N-acetylglucosamine deacetylase (EC 3.5.1.108). Genes: lpxC (LOKO_00517, A0A0X8HBK4)
  a UDP-3-O-[(3R)-3-hydroxyacyl]-N-acetyl-alpha-D-glucosamine + H2O = a UDP-3-O-[(3R)-3-hydroxyacyl]-alpha-D-glucosamine + acetate [RHEA:67816]
Step 4 of 6: UDP-2,3-diacylglucosamine diphosphatase (EC 3.6.1.54). Genes: lpxH (LOKO_01405, A0A109ULG5)
  UDP-2-N,3-O-bis[(3R)-3-hydroxytetradecanoyl]-alpha-D-glucosamine + H2O = 2-N,3-O-bis[(3R)-3-hydroxytetradecanoyl]-alpha-D-glucosaminyl 1-phosphate + UMP + 2 H(+) [RHEA:25213]

Not placed at a step:
Other members. Genes: lpxK_1 (LOKO_01183, A0A0X8HCT7), lpxK_2 (LOKO_01299, A0A109ULE6)
